A KEGG organism pathway
Organism: Myxococcus stipitatus (Prokaryotes > Bacteria > Myxococcota > Myxococcus)
Genes are placed on KEGG's reference pathway by orthology. The organism may not use every step.
Only part of this genome's gene assignments is listed here.

[Reactions]
* Benzoyl phosphate => Benzoate. Benzoyl phosphate + H2O <=> Benzoate + Orthophosphate (R01421, EC 3.6.1.7). Catalysed by acylphosphatase: MYSTI_06231.

Name of this pathway: Aminobenzoate degradation - Myxococcus stipitatus
KEGG pathway msd00627
Class: Metabolism > Xenobiotics biodegradation and metabolism
